A KEGG organism pathway
Organism: Mammaliicoccus stepanovicii (Prokaryotes > Bacteria > Bacilli > Mammaliicoccus)
The steps and any description are KEGG's general ones. This genome's genes are matched to them by orthology.

## Reactions
  D-Glucose 1-phosphate <=> D-Glucose 6-phosphate (R08639, EC 5.4.2.2). Catalysed by phosphoglucomutase: pgcA (SAMEA4384403_1795).
  1D-myo-Inositol 3-phosphate => myo-Inositol. 1D-myo-Inositol 3-phosphate + H2O <=> myo-Inositol + Orthophosphate (R01187, EC 3.1.3.25). Catalysed by myo-inositol-1(or 4)-monophosphatase: suhB (SAMEA4384403_1718).
  D-Glucose => D-Glucose 6-phosphate. ATP + D-Glucose <=> ADP + D-Glucose 6-phosphate (R00299, EC 2.7.1.2). Catalysed by glucokinase: glcA_2 (SAMEA4384403_1224).

Name of this pathway: Streptomycin biosynthesis - Mammaliicoccus stepanovicii
KEGG pathway sste00521
Class: Metabolism > Biosynthesis of other secondary metabolites
